A KEGG organism pathway
Organism: Neotabrizicola shimadae (Prokaryotes > Bacteria > Alphaproteobacteria > Neotabrizicola)
Projected from a reference pathway through KEGG orthologs, so not all of it need apply to this organism.

[Reaction sequence 1]
1) Acetyl-CoA => Acetoacetyl-CoA. 2 Acetyl-CoA <=> CoA + Acetoacetyl-CoA (R00238, EC 2.3.1.9). Catalysed by acetyl-CoA C-acetyltransferase: bktB (JO391_14395), JO391_14755, JO391_03085, JO391_06190.
2) Acetoacetyl-CoA => (R)-3-Hydroxybutanoyl-CoA. (R)-3-Hydroxybutanoyl-CoA + NADP+ <=> Acetoacetyl-CoA + NADPH + H+ (R01977, EC 1.1.1.36). Catalysed by acetoacetyl-CoA reductase: JO391_14750.
3) (R)-3-Hydroxybutanoyl-CoA => Crotonoyl-CoA. (R)-3-Hydroxybutanoyl-CoA <=> Crotonoyl-CoA + H2O (R03027, EC 4.2.1.55). Catalysed by 3-hydroxybutyryl-CoA dehydratase: JO391_01140.
4) Crotonoyl-CoA => (2S)-Ethylmalonyl-CoA. (2S)-Ethylmalonyl-CoA + NADP+ <=> Crotonoyl-CoA + CO2 + NADPH + H+ (R09291, EC 1.3.1.85). Catalysed by crotonyl-CoA carboxylase/reductase: ccrA (JO391_13150).
5) (2S)-Ethylmalonyl-CoA <=> (2R)-Ethylmalonyl-CoA (R09979, EC 5.1.99.1). Catalysed by methylmalonyl-CoA/ethylmalonyl-CoA epimerase: mce (JO391_10195).
6) (2R)-Ethylmalonyl-CoA <=> (2S)-Methylsuccinyl-CoA (R09292, EC 5.4.99.63). Catalysed by ethylmalonyl-CoA mutase: JO391_13160.
7) (2S)-Methylsuccinyl-CoA => 2-Methylfumaryl-CoA. (2S)-Methylsuccinyl-CoA + Electron-transferring flavoprotein <=> 2-Methylfumaryl-CoA + Reduced electron-transferring flavoprotein (R09293, EC 1.3.8.12). Catalysed by (2S)-methylsuccinyl-CoA dehydrogenase: JO391_18650.
8) 2-Methylfumaryl-CoA => L-erythro-3-Methylmalyl-CoA. L-erythro-3-Methylmalyl-CoA <=> 2-Methylfumaryl-CoA + H2O (R05076, EC 4.2.1.148). Catalysed by 2-methylfumaryl-CoA hydratase: JO391_19980.
9) L-erythro-3-Methylmalyl-CoA => Propanoyl-CoA + Glyoxylate. Propanoyl-CoA + Glyoxylate <=> L-erythro-3-Methylmalyl-CoA (R00934, EC 4.1.3.24). Catalysed by malyl-CoA/(S)-citramalyl-CoA lyase: JO391_12675, JO391_00315.
10) Glyoxylate <=> L-Malyl-CoA. L-Malyl-CoA <=> Acetyl-CoA + Glyoxylate (R00473, EC 4.1.3.24). Catalysed by malyl-CoA/(S)-citramalyl-CoA lyase: JO391_12675, JO391_00315.
11) L-Malyl-CoA => (S)-Malate. L-Malyl-CoA + H2O <=> (S)-Malate + CoA (R10612, EC 3.1.2.30). Catalysed by (3S)-malyl-CoA thioesterase: JO391_19965.
12) From the product of step 9: Propanoyl-CoA => (S)-Methylmalonyl-CoA. ATP + Propanoyl-CoA + HCO3- <=> ADP + Orthophosphate + (S)-Methylmalonyl-CoA (R01859, EC 6.4.1.3). Catalysed by propionyl-CoA carboxylase alpha subunit: JO391_06315; propionyl-CoA carboxylase beta subunit: JO391_06290.
13) (S)-Methylmalonyl-CoA => (R)-Methylmalonyl-CoA. (R)-Methylmalonyl-CoA <=> (S)-Methylmalonyl-CoA (R02765, EC 5.1.99.1). Catalysed by methylmalonyl-CoA/ethylmalonyl-CoA epimerase: mce.
14) (R)-Methylmalonyl-CoA <=> Succinyl-CoA (R00833, EC 5.4.99.2). Catalysed by methylmalonyl-CoA mutase: scpA (JO391_06325).

[Reaction sequence 2 (genes listed for only part of it)]
1) Oxaloacetate + Acetyl-CoA <=> Citrate. Citrate + CoA <=> Acetyl-CoA + H2O + Oxaloacetate (R00351, EC 2.3.3.1). Catalysed by citrate synthase: gltA (JO391_11455).
2) Citrate <=> cis-Aconitate. Citrate <=> cis-Aconitate + H2O (R01325, EC 4.2.1.3). Catalysed by aconitate hydratase A / 2-methylisocitrate dehydratase: acnA (JO391_07790).
3) cis-Aconitate <=> Isocitrate. Isocitrate <=> cis-Aconitate + H2O (R01900, EC 4.2.1.3). Catalysed by aconitate hydratase A / 2-methylisocitrate dehydratase: acnA.
4) Isocitrate => Oxalosuccinate. Isocitrate + NADP+ <=> Oxalosuccinate + NADPH + H+ (R01899, EC 1.1.1.42). Catalysed by isocitrate dehydrogenase: JO391_05615.
5) Oxalosuccinate => 2-Oxoglutarate. Oxalosuccinate <=> 2-Oxoglutarate + CO2 (R00268, EC 1.1.1.42). Catalysed by isocitrate dehydrogenase: JO391_05615.
6) 2-Oxoglutarate => L-Glutamate. L-Glutamate + NADP+ + H2O <=> 2-Oxoglutarate + Ammonia + NADPH + H+ (R00248, EC 1.4.1.3). Catalysed by glutamate dehydrogenase (NAD(P)+): JO391_02980.
7) L-Glutamate => L-threo-3-Methylaspartate. Reaction R00262. No gene is listed for this step.
8) L-threo-3-Methylaspartate => Mesaconate. Reaction R03696. No gene is listed for this step.
9) Mesaconate => 2-Methylfumaryl-CoA. Reaction R10904. No gene is listed for this step.
10) 2-Methylfumaryl-CoA => L-erythro-3-Methylmalyl-CoA. Reaction R05076 (JO391_19980), as in step 8 of reaction sequence 1.
11) L-erythro-3-Methylmalyl-CoA => Glyoxylate. Reaction R00934 (JO391_12675, JO391_00315), as in step 9 of reaction sequence 1.
12) Glyoxylate + Acetyl-CoA <=> L-Malyl-CoA. Reaction R00473 (JO391_12675, JO391_00315), as in step 10 of reaction sequence 1.
13) L-Malyl-CoA => (S)-Malate. Reaction R10612 (JO391_19965), as in step 11 of reaction sequence 1.
14) (S)-Malate <=> Oxaloacetate. (S)-Malate + NAD+ <=> Oxaloacetate + NADH + H+ (R00342, EC 1.1.1.37). Catalysed by malate dehydrogenase: mdh (JO391_19950).

[Further reactions]
- 2-Phosphoglycolate => Glycolate. 2-Phosphoglycolate + H2O <=> Glycolate + Orthophosphate (R01334, EC 3.1.3.18). Catalysed by phosphoglycolate phosphatase: gph (JO391_01510), JO391_05760, JO391_12090.
- Glycolate + Oxygen <=> Glyoxylate + Hydrogen peroxide (R00475, EC 1.1.3.15). Catalysed by glycolate dehydrogenase FAD-linked subunit: JO391_10500; glycolate dehydrogenase FAD-binding subunit: JO391_10495; glycolate dehydrogenase iron-sulfur subunit: glcF (JO391_10490).
- Glyoxylate + L-Glutamate => 2-Oxoglutarate + Glycine. Glycine + 2-Oxoglutarate <=> Glyoxylate + L-Glutamate (R00372, EC 2.6.1.44). Catalysed by alanine-glyoxylate transaminase / serine-glyoxylate transaminase / serine-pyruvate transaminase: JO391_00320, JO391_08775.
- Glyoxylate => Glycine. L-Alanine + Glyoxylate <=> Pyruvate + Glycine (R00369, EC 2.6.1.44). Catalysed by alanine-glyoxylate transaminase / serine-glyoxylate transaminase / serine-pyruvate transaminase: JO391_00320, JO391_08775.
- Glycine => L-Serine. 5,10-Methylenetetrahydrofolate + Glycine + H2O <=> Tetrahydrofolate + L-Serine (R00945, EC 2.1.2.1). Catalysed by glycine hydroxymethyltransferase: JO391_13205, JO391_14005.
- L-Serine + Glyoxylate <=> Hydroxypyruvate + Glycine (R00588, EC 2.6.1.45). Catalysed by alanine-glyoxylate transaminase / serine-glyoxylate transaminase / serine-pyruvate transaminase: JO391_00320, JO391_08775.
- Hydroxypyruvate => D-Glycerate. D-Glycerate + NAD+ <=> Hydroxypyruvate + NADH + H+ (R01388, EC 1.1.1.26, 1.1.1.81). Catalysed by glyoxylate reductase: JO391_01950; glyoxylate/hydroxypyruvate reductase: JO391_01380.
- Hydroxypyruvate => D-Glycerate. D-Glycerate + NADP+ <=> Hydroxypyruvate + NADPH + H+ (R01392, EC 1.1.1.79, 1.1.1.81). Catalysed by glyoxylate/hydroxypyruvate reductase: JO391_01380.
- Glycine => Ammonia. Glycine + Tetrahydrofolate + NAD+ <=> 5,10-Methylenetetrahydrofolate + Ammonia + CO2 + NADH + H+ (R01221, EC 1.4.1.27). Catalysed by glycine cleavage system P protein (glycine dehydrogenase): gcvP (JO391_11510); dihydrolipoyl dehydrogenase: lpdA (JO391_19885), lpdA (JO391_07820); glycine cleavage system T protein (aminomethyltransferase): JO391_08055, gcvT (JO391_11525); glycine cleavage system H protein: gcvH (JO391_11520).
- (S)-Malate <=> Glyoxylate. (S)-Malate + CoA <=> Acetyl-CoA + H2O + Glyoxylate (R00472, EC 2.3.3.9). Catalysed by malate synthase: JO391_06750.
- Oxalate => Formate. Oxalate <=> Formate + CO2 (R00522, EC 4.1.1.2). Catalysed by oxalate decarboxylase: JO391_06495.
- Formate <=> CO2. Formate + NAD+ <=> H+ + CO2 + NADH (R00519, EC 1.17.1.9). Catalysed by formate dehydrogenase major subunit: fdhF (JO391_01705); formate dehydrogenase iron-sulfur subunit: JO391_01715; formate dehydrogenase subunit delta: JO391_01695; formate dehydrogenase subunit gamma: JO391_01720.
- (S)-Malate => L-Malyl-CoA. ATP + (S)-Malate + CoA <=> ADP + Orthophosphate + L-Malyl-CoA (R01256, EC 6.2.1.9). Catalysed by malate-CoA ligase subunit alpha: sucD (JO391_00305); malate-CoA ligase subunit beta: JO391_00310.
- Glycolate <=> Glyoxylate. Glycolate + NADP+ <=> Glyoxylate + NADPH + H+ (R00465, EC 1.1.1.79). Catalysed by glyoxylate/hydroxypyruvate reductase: JO391_01380.
- Glycolate => Glyoxylate. Glycolate + Acceptor <=> Glyoxylate + Reduced acceptor (R00476, EC 1.1.99.14). Catalysed by glycolate dehydrogenase FAD-linked subunit: JO391_10500; glycolate dehydrogenase FAD-binding subunit: JO391_10495; glycolate dehydrogenase iron-sulfur subunit: glcF.
- Glycolate <=> Glyoxylate. Glycolate + NAD+ <=> Glyoxylate + NADH + H+ (R00717, EC 1.1.1.26). Catalysed by glyoxylate reductase: JO391_01950.
- L-Glutamate => L-Glutamine. ATP + L-Glutamate + Ammonia <=> ADP + Orthophosphate + L-Glutamine (R00253, EC 6.3.1.2). Catalysed by glutamine synthetase: JO391_18880, JO391_01350, JO391_01915, JO391_03395, JO391_03475, JO391_03485, JO391_07520, glnA (JO391_07715).
- Hydroxypyruvate <=> 2-Hydroxy-3-oxopropanoate (R01394, EC 5.3.1.22). Catalysed by hydroxypyruvate isomerase: JO391_20180.
- D-Glycerate => 2-Phospho-D-glycerate. D-Glycerate + ATP <=> 2-Phospho-D-glycerate + ADP (R08572, EC 2.7.1.165). Catalysed by glycerate 2-kinase: JO391_02905.
- Acetate => Acetyl-CoA. ATP + Acetate + CoA <=> AMP + Diphosphate + Acetyl-CoA (R00235, EC 6.2.1.1). Catalysed by acetyl-CoA synthetase: acs (JO391_19320).
- 4-Hydroxy-2-oxoglutarate <=> Pyruvate + Glyoxylate (R00470, EC 4.1.3.42). Catalysed by 2-dehydro-3-deoxyphosphogluconate aldolase / (4S)-4-hydroxy-2-oxoglutarate aldolase: eda (JO391_04630).
- N-Formylderivatives => Formate. 10-Formyltetrahydrofolate + H2O <=> Formate + Tetrahydrofolate (R00944, EC 3.5.1.10). Catalysed by formyltetrahydrofolate deformylase: purU (JO391_20200).

This pathway is Glyoxylate and dicarboxylate metabolism - Neotabrizicola shimadae.
KEGG pathway nsm00630
Class: Metabolism > Carbohydrate metabolism

[Modules complete in this genome]
- Ethylmalonyl pathway (M00373)
- Propanoyl-CoA metabolism, propanoyl-CoA => succinyl-CoA (M00741)
- Glycine cleavage system (M00621)
